Transport, Outer Membrane in Saccharomonospora cyanea NA 134
Subsystem of EMBL GEMs Saccharomonospora cyanea NA 134, a genome-scale metabolic model of Saccharomonospora cyanea NA 134. It holds 17 reactions and 2 genes.
The model file names no subsystems; reactions are grouped by the subsystem or pathway that their identifiers have in BiGG, VMH, KEGG or MetaCyc, so a group may be only a fragment of its pathway.

1. Ketogluconate transport via diffusion  extracellular to periplasm
   2-Dehydro-D-gluconate [extracellular space] <-> 2-Dehydro-D-gluconate [periplasm]

2. 4-hydroxybenzaldehyde transport via diffusion (extracellular to periplasm)
   4-Hydroxybenzaldehyde [extracellular space] <-> 4-Hydroxybenzaldehyde [periplasm]
   Genes: WP_005459639.1

3. 4-Hydroxybenzoate transport (extracellular)
   4-Hydroxybenzoate [extracellular space] <-> 4-Hydroxybenzoate [periplasm]
   Genes: WP_005459639.1

4. N-acetylneuraminate transport via diffusion (extracellular to periplasm)
   N-Acetylneuraminate [extracellular space] <-> N-Acetylneuraminate [periplasm]

5. Arsenate transporter (extracellular to periplasm)
   Arsenate [extracellular space] <-> Arsenate [periplasm]
   Genes: WP_005459639.1

6. Butanol transport via diffusion (extracellular to periplasm)
   Butanol [extracellular space] <-> Butanol [periplasm]
   Genes: WP_005459639.1

7. Benzaldehyde transport via diffusion (Extra-organism to periplasm)
   Benzaldehyde [periplasm] <-> Benzaldehyde [extracellular space]
   Genes: WP_005459639.1

8. Fatty acid (dodecanoate) transport via facilitated irreversible diffusion (extracellular to periplasm)
   Dodecanoate (n-C12:0) [extracellular space] -> Dodecanoate (n-C12:0) [periplasm]

9. Guanine transport via diffusion (extracellular to periplasm)
   Guanine [extracellular space] <-> Guanine [periplasm]
   Genes: WP_005459639.1

10. 4-hydroxyphenylacetate transport via diffusion (extracellular to periplasm)
   4-Hydroxyphenylacetate [extracellular space] <-> 4-Hydroxyphenylacetate [periplasm]
   Genes: WP_005457280.1

11. Octadecenoate (n-C18:1) transport via facilitated irreversible diffusion (extracellular to periplasm)
   Octadecenoate (n-C18:1) [extracellular space] -> Octadecenoate (n-C18:1) [periplasm]

12. Oxalate:Formate antiporter (extracellular to periplasm)
   Oxalate [extracellular space] <-> Oxalate [periplasm]
   Genes: WP_005459639.1

13. Protoheme transport irreversible out via diffusion (periplasm to extracellular)
   Protoheme [periplasm] -> Protoheme [extracellular space]

14. Propanol transport via diffusion (extracellular to periplasm)
   1-Propanol [extracellular space] <-> 1-Propanol [periplasm]
   Genes: WP_005459639.1

15. Toluene  outer membrane porin transport
   Toluene [extracellular space] <-> Toluene [periplasm]
   Genes: WP_005459639.1

16. Vanillin transport via diffusion  extracellular to periplasm
   Vanillin [extracellular space] <-> Vanillin [periplasm]

17. Vanillate transport via diffusion  extracellular to periplasm
   Vanillate [extracellular space] <-> Vanillate [periplasm]